Biosynthesis of various antibiotics - Pimelobacter simplex
KEGG pathway psim00998
Organism: Pimelobacter simplex (Prokaryotes > Bacteria > Actinomycetota > Pimelobacter)
Derived from the reference map by orthology, which does not show that the pathway is active here.
Class: Metabolism > Biosynthesis of other secondary metabolites

Reactions:
- Anthraniloyl-CoA => 2-Methylquinolin-4-ol. Anthraniloyl-CoA + 2 Malonyl-CoA <=> 2-Methylquinolin-4-ol + 3 CO2 + 3 CoA (R12049, EC 2.3.1.-). Catalysed by acyl carrier protein: KR76_22805.
